Organism: Leeuwenhoekiella aestuarii. Proteins placed by automatic annotation (unreviewed entries).

Member: tRNA (guanine(46)-N(7))-methyltransferase (EC 2.1.1.33). Genes: trmB (DSM04_101437, A0A4Q0P055)
  guanosine(46) in tRNA + S-adenosyl-L-methionine = N(7)-methylguanosine(46) in tRNA + S-adenosyl-L-homocysteine [RHEA:42708]

Pathway: N(7)-methylguanine-tRNA biosynthesis (trna modification) in Leeuwenhoekiella aestuarii.
